Propanoate degradation in Paraplanobispora takensis

Class: Organic acid metabolism. Proteins placed by automatic annotation (unreviewed entries).

Member: aconitate hydratase (EC 4.2.1.3). Genes: Pta02_16570 (A0A8J3WRK0)
  citrate = D-threo-isocitrate [RHEA:10336]
Member: 3-isopropylmalate dehydratase (EC 4.2.1.33). Genes: leuC (Pta02_26750, A0A8J3WV87)
  (2R,3S)-3-isopropylmalate = (2S)-2-isopropylmalate [RHEA:32287]
